Lipoic acid metabolism - Candidatus Pantoea carbekii US
KEGG pathway pck00785
Organism: Candidatus Pantoea carbekii US (Prokaryotes > Bacteria > Enterobacteria > Pantoea)
Genes are placed on KEGG's reference pathway by orthology. The organism may not use every step.
Class: Metabolism > Metabolism of cofactors and vitamins

[Pyruvate oxidation, pyruvate => acetyl-CoA (module M00307, complete in this genome)]
(1) Pyruvate + Thiamin diphosphate => 2-(alpha-Hydroxyethyl)thiamine diphosphate. Pyruvate + Thiamin diphosphate <=> 2-(alpha-Hydroxyethyl)thiamine diphosphate + CO2 (R00014, EC 1.2.4.1). Catalysed by pyruvate dehydrogenase E1 component: BMSBPS_0090.
(2) 2-(alpha-Hydroxyethyl)thiamine diphosphate + Enzyme N6-(lipoyl)lysine <=> [Dihydrolipoyllysine-residue acetyltransferase] S-acetyldihydrolipoyllysine + Thiamin diphosphate (R03270, EC 1.2.4.1). Catalysed by pyruvate dehydrogenase E1 component: BMSBPS_0090.
(3) [Dihydrolipoyllysine-residue acetyltransferase] S-acetyldihydrolipoyllysine => Acetyl-CoA + Enzyme N6-(dihydrolipoyl)lysine. Acetyl-CoA + Enzyme N6-(dihydrolipoyl)lysine <=> CoA + [Dihydrolipoyllysine-residue acetyltransferase] S-acetyldihydrolipoyllysine (R02569, EC 2.3.1.12). Catalysed by pyruvate dehydrogenase E2 component (dihydrolipoyllysine-residue acetyltransferase): BMSBPS_0089.
Alternative to steps 1-3: Pyruvate => Acetyl-CoA. Pyruvate + CoA + NAD+ <=> Acetyl-CoA + CO2 + NADH + H+ (R00209, EC 1.2.1.104). Catalysed by pyruvate dehydrogenase E1 component: BMSBPS_0090; dihydrolipoyl dehydrogenase: BMSBPS_0088; pyruvate dehydrogenase E2 component (dihydrolipoyllysine-residue acetyltransferase): BMSBPS_0089.
(4) Enzyme N6-(dihydrolipoyl)lysine <=> Enzyme N6-(lipoyl)lysine. Enzyme N6-(dihydrolipoyl)lysine + NAD+ <=> Enzyme N6-(lipoyl)lysine + NADH + H+ (R07618, EC 1.8.1.4). Catalysed by dihydrolipoyl dehydrogenase: BMSBPS_0088.

[Lipoic acid biosynthesis, plants and bacteria, octanoyl-ACP => dihydrolipoyl-E2/H (module M00881, complete in this genome)]
(1) Octanoyl-[acp] => [Lipoyl-carrier protein E2]-N6-octanoyl-L-lysine. Octanoyl-[acp] + Lipoyl-carrier protein E2 <=> [Lipoyl-carrier protein E2]-N6-octanoyl-L-lysine + Acyl-carrier protein (R12427, EC 2.3.1.181). Catalysed by lipoyl(octanoyl) transferase: BMSBPS_0409.
(2) [Lipoyl-carrier protein E2]-N6-octanoyl-L-lysine => Enzyme N6-(dihydrolipoyl)lysine. [Lipoyl-carrier protein E2]-N6-octanoyl-L-lysine + [Fe-S] cluster scaffold protein carrying a [4Fe-4S]2+ cluster + 2 S-Adenosyl-L-methionine + 2 Reduced [2Fe-2S] ferredoxin + 8 H+ <=> Enzyme N6-(dihydrolipoyl)lysine + [Fe-S] cluster scaffold protein + 2 Hydrogen sulfide + 4 Fe2+ + 2 L-Methionine + 2 5'-Deoxyadenosine + 2 Oxidized [2Fe-2S] ferredoxin (R12423, EC 2.8.1.8). Catalysed by lipoyl synthase: BMSBPS_0410.
(3) From the substrate of step 1: Octanoyl-[acp] => [Glycine cleavage system H]-N6-octanoyl-L-lysine. Octanoyl-[acp] + Glycine cleavage system H <=> [Glycine cleavage system H]-N6-octanoyl-L-lysine + Acyl-carrier protein (R12428, EC 2.3.1.181). Catalysed by lipoyl(octanoyl) transferase: BMSBPS_0409.
(4) [Glycine cleavage system H]-N6-octanoyl-L-lysine => Dihydrolipoylprotein. [Glycine cleavage system H]-N6-octanoyl-L-lysine + [Fe-S] cluster scaffold protein carrying a [4Fe-4S]2+ cluster + 2 S-Adenosyl-L-methionine + 2 Reduced [2Fe-2S] ferredoxin + 8 H+ <=> Dihydrolipoylprotein + [Fe-S] cluster scaffold protein + 2 Hydrogen sulfide + 4 Fe2+ + 2 L-Methionine + 2 5'-Deoxyadenosine + 2 Oxidized [2Fe-2S] ferredoxin (R12424, EC 2.8.1.8). Catalysed by lipoyl synthase: BMSBPS_0410.

[Further reactions]
Dihydrolipoylprotein <=> Lipoylprotein. Dihydrolipoylprotein + NAD+ <=> Lipoylprotein + NADH + H+ (R03815, EC 1.8.1.4). Catalysed by dihydrolipoyl dehydrogenase: BMSBPS_0088.
2-Oxoglutarate + Thiamin diphosphate => 3-Carboxy-1-hydroxypropyl-ThPP. 2-Oxoglutarate + Thiamin diphosphate <=> 3-Carboxy-1-hydroxypropyl-ThPP + CO2 (R00621, EC 1.2.4.2). Catalysed by 2-oxoglutarate dehydrogenase E1 component: BMSBPS_0384.
3-Carboxy-1-hydroxypropyl-ThPP + Enzyme N6-(lipoyl)lysine <=> [Dihydrolipoyllysine-residue succinyltransferase] S-succinyldihydrolipoyllysine + Thiamin diphosphate (R03316, EC 1.2.4.2). Catalysed by 2-oxoglutarate dehydrogenase E1 component: BMSBPS_0384.
[Dihydrolipoyllysine-residue succinyltransferase] S-glutaryldihydrolipoyllysine => Enzyme N6-(dihydrolipoyl)lysine + Glutaryl-CoA. Glutaryl-CoA + Enzyme N6-(dihydrolipoyl)lysine <=> CoA + [Dihydrolipoyllysine-residue succinyltransferase] S-glutaryldihydrolipoyllysine (R02571, EC 2.3.1.61). Catalysed by 2-oxoglutarate dehydrogenase E2 component (dihydrolipoamide succinyltransferase): BMSBPS_0383.
[Dihydrolipoyllysine-residue succinyltransferase] S-succinyldihydrolipoyllysine => Succinyl-CoA + Enzyme N6-(dihydrolipoyl)lysine. Succinyl-CoA + Enzyme N6-(dihydrolipoyl)lysine <=> CoA + [Dihydrolipoyllysine-residue succinyltransferase] S-succinyldihydrolipoyllysine (R02570, EC 2.3.1.61). Catalysed by 2-oxoglutarate dehydrogenase E2 component (dihydrolipoamide succinyltransferase): BMSBPS_0383.

[Modules complete in this genome]
Pyruvate oxidation, pyruvate => acetyl-CoA (M00307)
Lipoic acid biosynthesis, plants and bacteria, octanoyl-ACP => dihydrolipoyl-E2/H (M00881)
